Protein lipoylation via endogenous pathway in Chelatococcus composti

Class: Protein modification. Proteins placed by automatic annotation (unreviewed entries).

Sub-pathway: protein N(6)-(lipoyl)lysine from octanoyl-[acyl-carrier-protein]
Step 1 of 2: lipoyl(octanoyl) transferase (EC 2.3.1.181). Genes: lipB (HNQ73_002976, A0A841KEF0)
  octanoyl-[ACP] + L-lysyl-[protein] = N(6)-octanoyl-L-lysyl-[protein] + holo-[ACP] + H(+) [RHEA:17665]
Step 2 of 2: lipoyl synthase (EC 2.8.1.8). Genes: lipA (HNQ73_000570, A0A841K668)
  [[Fe-S] cluster scaffold protein carrying a second [4Fe-4S](2+) cluster] + N(6)-octanoyl-L-lysyl-[protein] + 2 oxidized [2Fe-2S]-[ferredoxin] + 2 S-adenosyl-L-methionine + 4 H(+) = [[Fe-S] cluster scaffold protein] + N(6)-[(R)-dihydrolipoyl]-L-lysyl-[protein] + 4 Fe(3+) + 2 hydrogen sulfide + 2 5'-deoxyadenosine + 2 L-methionine + 2 reduced [2Fe-2S]-[ferredoxin] [RHEA:16585]
